Path2Models BMID000000141145: genome-scale metabolic model of Tetrahymena thermophila (strain SB210)
Generated automatically from KEGG and MetaCyc with the SuBliMinaL Toolbox for the Path2Models project (PMID 24180668). The file also holds 907 placeholder transport steps without genes, one for each metabolite, which are not listed.

The model has 822 reactions, 1756 metabolites and 663 genes. Metabolites by compartment: intracellular 862, extracellular 861, biomass 33.
The model assigns no subsystems; reactions are grouped by the KEGG pathway of their KEGG reaction, so a group may be only a fragment of its pathway. Arrows are two-way because the pipeline did not curate directions.

Subsystems (reactions, genes):
- Purine metabolism: 73, 94
- Pyrimidine metabolism: 65, 59
- Glycolysis / Gluconeogenesis: 37, 43
- Fatty acid degradation: 32, 58
- Arginine and proline metabolism: 31, 24
- Valine, leucine and isoleucine degradation: 30, 34
- Fatty acid elongation: 28, 36
- Glycine, serine and threonine metabolism: 26, 28
- Pyruvate metabolism: 25, 41
- Citrate cycle (TCA cycle): 25, 36
- Cysteine and methionine metabolism: 25, 16
- Aminoacyl-tRNA biosynthesis: 23, 33
- Amino sugar and nucleotide sugar metabolism: 22, 38
- Galactose metabolism: 22, 21
- Tryptophan metabolism: 22, 42
- Alanine, aspartate and glutamate metabolism: 22, 18
- Glycerophospholipid metabolism: 20, 28
- Carbon fixation in photosynthetic organisms: 18, 23
- Butanoate metabolism: 18, 32
- Tyrosine metabolism: 18, 15
- Glutathione metabolism: 18, 37
- Inositol phosphate metabolism: 17, 31
- Starch and sucrose metabolism: 17, 26
- Carbon fixation pathways in prokaryotes: 17, 47
- Glyoxylate and dicarboxylate metabolism: 17, 30
- Folate biosynthesis: 17, 13
- Methane metabolism: 16, 30
- Pentose phosphate pathway: 16, 17
- Reactions with no subsystem: 16, 30
- N-Glycan biosynthesis: 16, 21
- Glycerolipid metabolism: 14, 28
- Propanoate metabolism: 13, 16
- Fatty acid biosynthesis: 13, 26
- One carbon pool by folate: 13, 6
- Fructose and mannose metabolism: 12, 15
- Biosynthesis of unsaturated fatty acids: 12, 30
- Lysine degradation: 12, 24
- Terpenoid backbone biosynthesis: 12, 14
- Porphyrin and chlorophyll metabolism: 12, 12
- Steroid biosynthesis: 11, 8
- Phenylalanine, tyrosine and tryptophan biosynthesis: 10, 8
- beta-Alanine metabolism: 10, 9
- Pantothenate and CoA biosynthesis: 10, 8
- Phenylalanine metabolism: 10, 17
- Nicotinate and nicotinamide metabolism: 10, 13
- Ubiquinone and other terpenoid-quinone biosynthesis: 9, 8
- Sphingolipid metabolism: 9, 9
- Valine, leucine and isoleucine biosynthesis: 8, 5
- Ether lipid metabolism: 8, 16
- Nitrogen metabolism: 7, 14
- Lysine biosynthesis: 7, 6
- Various types of N-glycan biosynthesis: 7, 12
- Pentose and glucuronate interconversions: 6, 8
- Synthesis and degradation of ketone bodies: 6, 10
- alpha-Linolenic acid metabolism: 6, 5
- Ascorbate and aldarate metabolism: 5, 5
- Isoquinoline alkaloid biosynthesis: 5, 8
- Taurine and hypotaurine metabolism: 5, 7
- Glycosylphosphatidylinositol(GPI)-anchor biosynthesis: 5, 6
- Arachidonic acid metabolism: 5, 6
- Geraniol degradation: 5, 8
- Selenocompound metabolism: 4, 5
- Thiamine metabolism: 4, 4
- Biotin metabolism: 4, 3
- Chloroalkane and chloroalkene degradation: 4, 3
- Primary bile acid biosynthesis: 4, 2
- Benzoate degradation: 3, 10
- D-Glutamine and D-glutamate metabolism: 3, 6
- Cyanoamino acid metabolism: 3, 3
- Glucosinolate biosynthesis: 3, 1
- Penicillin and cephalosporin biosynthesis: 3, 4
- Histidine metabolism: 3, 6
- Styrene degradation: 3, 3
- D-Arginine and D-ornithine metabolism: 3, 2
- Streptomycin biosynthesis: 3, 3
- Glycosphingolipid biosynthesis - globo series: 3, 6
- Riboflavin metabolism: 3, 9
- Vitamin B6 metabolism: 3, 8
- Sesquiterpenoid and triterpenoid biosynthesis: 3, 2
- Phosphonate and phosphinate metabolism: 3, 4
- Sulfur metabolism: 2, 2
- Tropane, piperidine and pyridine alkaloid biosynthesis: 2, 5
- Caprolactam degradation: 2, 7
- Glycosaminoglycan degradation: 2, 3
- Linoleic acid metabolism: 2, 2
- Steroid hormone biosynthesis: 2, 1
- Steroid degradation: 2, 1
- Glycosphingolipid biosynthesis - ganglio series: 2, 3
- Chlorocyclohexane and chlorobenzene degradation: 2, 2
- Retinol metabolism: 2, 1
- Aminobenzoate degradation: 1, 1
- Novobiocin biosynthesis: 1, 5
- Betalain biosynthesis: 1, 1
- Indole alkaloid biosynthesis: 1, 1
- Zeatin biosynthesis: 1, 1
- Lipopolysaccharide biosynthesis: 1, 1
- Fluorobenzoate degradation: 1, 2
- Carotenoid biosynthesis: 1, 1
- Butirosin and neomycin biosynthesis: 1, 1
- Biosynthesis of ansamycins: 1, 1
- Limonene and pinene degradation: 1, 2

Biomass reaction BIOMASS_REACTION: glycine + L-tyrosine zwitterion + L-aspartate(1-) + L-lysinium(1+) + L-threonine zwitterion + L-isoleucine zwitterion + L-leucine zwitterion + L-valine zwitterion + L-argininium(1+) + L-asparagine zwitterion + glutamate(1-) + L-glutamine zwitterion + L-proline + L-histidine zwitterion + L-alanine zwitterion + L-serine + L-cysteine zwitterion + L-methionine zwitterion + L-phenylalanine + L-tryptophan zwitterion + AMP + GMP(3-) + CMP + UMP(2-) + dAMP + dGMP(2-) + dCMP(2-) + dTMP + glycogen + ATP => ADP + phosphate + biomass